# Butanoate metabolism - Caenibius sp. WL
KEGG pathway caen00650
Organism: Caenibius sp. WL (Prokaryotes > Bacteria > Alphaproteobacteria > Caenibius)
Genes are placed on KEGG's reference pathway by orthology. The organism may not use every step.
Only part of this genome's gene assignments is listed here.
Class: Metabolism > Carbohydrate metabolism

Reactions
Acetyl-CoA <=> Acetoacetyl-CoA. 2 Acetyl-CoA <=> CoA + Acetoacetyl-CoA (R00238, EC 2.3.1.9). Catalysed by acetyl-CoA C-acetyltransferase: bktB (K5X80_02805), K5X80_09665, bktB (K5X80_12845), K5X80_14625, K5X80_14665, K5X80_14845.
Acetoacetate <=> (R)-3-Hydroxybutanoate. (R)-3-Hydroxybutanoate + NAD+ <=> Acetoacetate + NADH + H+ (R01361, EC 1.1.1.30). Catalysed by 3-hydroxybutyrate dehydrogenase: K5X80_09365.
Succinate semialdehyde => Succinate. Succinate semialdehyde + NAD+ + H2O <=> Succinate + NADH + H+ (R00713, EC 1.2.1.16). Catalysed by succinate-semialdehyde dehydrogenase / glutarate-semialdehyde dehydrogenase: K5X80_06400, K5X80_06745.
Succinate semialdehyde => Succinate. Succinate semialdehyde + NADP+ + H2O <=> Succinate + NADPH + H+ (R00714, EC 1.2.1.16, 1.2.1.79). Catalysed by succinate-semialdehyde dehydrogenase / glutarate-semialdehyde dehydrogenase: K5X80_06400, K5X80_06745.
Acetoacetate <=> Acetoacetyl-CoA. Succinyl-CoA + Acetoacetate <=> Succinate + Acetoacetyl-CoA (R00410, EC 2.8.3.5). Catalysed by 3-oxoacid CoA-transferase subunit A: K5X80_06145; 3-oxoacid CoA-transferase subunit B: K5X80_06140.
Succinate <=> Fumarate. Quinone + Succinate <=> Hydroquinone + Fumarate (R02164, EC 1.3.5.1). Catalysed by succinate dehydrogenase flavoprotein subunit: sdhA (K5X80_09335); succinate dehydrogenase iron-sulfur subunit: K5X80_09605; succinate dehydrogenase cytochrome b subunit: sdhC (K5X80_09325); succinate dehydrogenase membrane anchor subunit: sdhD (K5X80_09330).
Pyruvate => (S)-2-Acetolactate. (S)-2-Acetolactate + CO2 <=> 2 Pyruvate (R00226, EC 2.2.1.6). Catalysed by acetolactate synthase I/II/III large subunit: K5X80_06995, K5X80_10910; acetolactate synthase I/III small subunit: ilvN (K5X80_10915).
(R)-Acetoin <=> (R,R)-Butane-2,3-diol. (R,R)-Butane-2,3-diol + NAD+ <=> (R)-Acetoin + NADH + H+ (R02946, EC 1.1.1.4). Catalysed by (R,R)-butanediol dehydrogenase / meso-butanediol dehydrogenase / diacetyl reductase: K5X80_05475.
Diacetyl => (R)-Acetoin. (R)-Acetoin + NAD+ <=> Diacetyl + NADH + H+ (R02855, EC 1.1.1.303). Catalysed by (R,R)-butanediol dehydrogenase / meso-butanediol dehydrogenase / diacetyl reductase: K5X80_05475.
Diacetyl => (S)-Acetoin. Diacetyl + NADH + H+ <=> (S)-Acetoin + NAD+ (R09078, EC 1.1.1.304). Catalysed by meso-butanediol dehydrogenase / (S,S)-butanediol dehydrogenase / diacetyl reductase: K5X80_01195.
(S)-Acetoin <=> (S,S)-Butane-2,3-diol. (S,S)-Butane-2,3-diol + NAD+ <=> (S)-Acetoin + NADH + H+ (R03707, EC 1.1.1.76). Catalysed by meso-butanediol dehydrogenase / (S,S)-butanediol dehydrogenase / diacetyl reductase: K5X80_01195.
Pyruvate => Acetyl-CoA. 2 Reduced ferredoxin + Acetyl-CoA + CO2 + 2 H+ <=> 2 Oxidized ferredoxin + Pyruvate + CoA (R01196, EC 1.2.7.11). Catalysed by 2-oxoglutarate/2-oxoacid ferredoxin oxidoreductase subunit alpha: K5X80_09395; 2-oxoglutarate/2-oxoacid ferredoxin oxidoreductase subunit beta: K5X80_09400.
Butanal => Butanoyl-CoA. Butanal + CoA + NAD+ <=> Butanoyl-CoA + NADH + H+ (R01172, EC 1.2.1.10). Catalysed by acetaldehyde dehydrogenase: K5X80_05365.
Crotonoyl-CoA <=> (S)-3-Hydroxybutanoyl-CoA. (S)-3-Hydroxybutanoyl-CoA <=> Crotonoyl-CoA + H2O (R03026, EC 4.2.1.17). Catalysed by enoyl-CoA hydratase: K5X80_15900.
(S)-3-Hydroxybutanoyl-CoA <=> Acetoacetyl-CoA. (S)-3-Hydroxybutanoyl-CoA + NAD+ <=> Acetoacetyl-CoA + NADH + H+ (R01975, EC 1.1.1.35). Catalysed by 3-hydroxyacyl-CoA dehydrogenase: K5X80_00240, K5X80_01410.
(S)-3-Hydroxybutanoyl-CoA <=> Acetoacetyl-CoA. (S)-3-Hydroxybutanoyl-CoA + NADP+ <=> Acetoacetyl-CoA + NADPH + H+ (R01976, EC 1.1.1.157). Catalysed by 3-hydroxybutyryl-CoA dehydrogenase: K5X80_00320.
(R)-3-Hydroxybutanoyl-CoA <=> Acetoacetyl-CoA. (R)-3-Hydroxybutanoyl-CoA + NADP+ <=> Acetoacetyl-CoA + NADPH + H+ (R01977, EC 1.1.1.36). Catalysed by acetoacetyl-CoA reductase: phbB (K5X80_03025).
(R)-3-Hydroxybutanoyl-CoA <=> Poly-beta-hydroxybutyrate. n (R)-3-Hydroxybutanoyl-CoA <=> Poly-beta-hydroxybutyrate + n CoA (R04254, EC 2.3.1.304). Catalysed by poly[(R)-3-hydroxyalkanoate] polymerase subunit PhaC: K5X80_13110, phaC (K5X80_16130).
Poly-beta-hydroxybutyrate <=> (R)-3-((R)-3-Hydroxybutanoyloxy)butanoate. Poly-beta-hydroxybutyrate + H2O <=> Poly[(R)-3-hydroxybutanoate]x + (R)-3-((R)-3-Hydroxybutanoyloxy)butanoate (R05118, EC 3.1.1.75). Catalysed by poly(3-hydroxybutyrate) depolymerase: phaZ (K5X80_03120).
2-Hydroxyglutarate <=> 2-Hydroxyglutaryl-CoA. Acetyl-CoA + 2-Hydroxyglutarate <=> Acetate + 2-Hydroxyglutaryl-CoA (R04000, EC 2.8.3.12). Catalysed by glutaconate CoA-transferase, subunit B: K5X80_14705.
meso-2,3-Butanediol <=> (S)-Acetoin. meso-2,3-Butanediol + NAD+ <=> (S)-Acetoin + NADH + H+ (R10504, EC 1.1.1.-). Catalysed by (R,R)-butanediol dehydrogenase / meso-butanediol dehydrogenase / diacetyl reductase: K5X80_05475.
meso-2,3-Butanediol <=> (R)-Acetoin. meso-2,3-Butanediol + NAD+ <=> (R)-Acetoin + NADH + H+ (R10505, EC 1.1.1.-). Catalysed by meso-butanediol dehydrogenase / (S,S)-butanediol dehydrogenase / diacetyl reductase: K5X80_01195.
